Fructose and mannose metabolism - Hymenobacter monticola
KEGG pathway hmt00051
Organism: Hymenobacter monticola (Prokaryotes > Bacteria > Bacteroidota > Hymenobacter)
Genes are placed on KEGG's reference pathway by orthology. The organism may not use every step.
Class: Metabolism > Carbohydrate metabolism

GDP-L-Fuc biosynthesis, GDP-Man => GDP-L-Fuc (module M01016, complete in this genome)
1. GDP-mannose => GDP-4-dehydro-6-deoxy-D-mannose. GDP-mannose <=> GDP-4-dehydro-6-deoxy-D-mannose + H2O (R00888, EC 4.2.1.47). Catalysed by GDPmannose 4,6-dehydratase: gmd (MTP16_11990).
2. GDP-4-dehydro-6-deoxy-D-mannose => GDP-L-fucose. GDP-L-fucose + NADP+ <=> GDP-4-dehydro-6-deoxy-D-mannose + NADPH + H+ (R05692, EC 1.1.1.271). Catalysed by GDP-L-fucose synthase: MTP16_11970, MTP16_12005.

GDP-Man biosynthesis, Man => GDP-Man (module M01015, partly present)
1. D-Mannose => D-Mannose 6-phosphate. Reaction R01326. No gene is listed for this step.
2. D-Mannose 6-phosphate <=> D-Mannose 1-phosphate (R01818, EC 5.4.2.8). Catalysed by phosphomannomutase: glmM (MTP16_08910).
3. D-Mannose 1-phosphate => GDP-mannose. GTP + D-Mannose 1-phosphate <=> Diphosphate + GDP-mannose (R00885, EC 2.7.7.13). Catalysed by mannose-1-phosphate guanylyltransferase: MTP16_08180.

Further reactions
  D-Fructose => D-Fructose 6-phosphate. ATP + D-Fructose <=> ADP + D-Fructose 6-phosphate (R00760, EC 2.7.1.4). Catalysed by fructokinase: MTP16_14195.
  D-Fructose 6-phosphate => D-Fructose 1,6-bisphosphate. ATP + D-Fructose 6-phosphate <=> ADP + D-Fructose 1,6-bisphosphate (R00756, EC 2.7.1.11). Catalysed by 6-phosphofructokinase 1: pfkA (MTP16_13155).
  D-Fructose 1,6-bisphosphate => D-Fructose 6-phosphate. D-Fructose 1,6-bisphosphate + H2O <=> D-Fructose 6-phosphate + Orthophosphate (R00762, EC 3.1.3.11). Catalysed by fructose-1,6-bisphosphatase I: fbp (MTP16_09305), fbp (MTP16_19745).
  D-Fructose 1,6-bisphosphate <=> D-Glyceraldehyde 3-phosphate. D-Fructose 1,6-bisphosphate <=> Glycerone phosphate + D-Glyceraldehyde 3-phosphate (R01068, EC 4.1.2.13). Catalysed by fructose-bisphosphate aldolase, class II: fbaA (MTP16_01015).
  D-Glyceraldehyde 3-phosphate <=> Glycerone phosphate (R01015, EC 5.3.1.1). Catalysed by triosephosphate isomerase (TIM): tpiA (MTP16_09175).
  D-Fructose 1-phosphate <=> Glycerone phosphate + D-Glyceraldehyde (R02568, EC 4.1.2.13). Catalysed by fructose-bisphosphate aldolase, class II: fbaA.
  L-Rhamnose <=> L-Rhamnulose (R02437, EC 5.3.1.14). Catalysed by L-rhamnose isomerase / sugar isomerase: MTP16_13425.
  alpha-D-Glucose <=> D-Fructose (R00878, EC 5.3.1.5). Catalysed by xylose isomerase: xylA (MTP16_15030), xylA (MTP16_23885).
  L-Fucono-1,5-lactone => L-Fuconate. L-Fucono-1,5-lactone + H2O <=> L-Fuconate (R10689, EC 3.1.1.120). Catalysed by L-fucono-1,5-lactonase: MTP16_13515.
  beta-L-Fucopyranose => L-Fucono-1,5-lactone. beta-L-Fucopyranose + NADP+ <=> L-Fucono-1,5-lactone + NADPH + H+ (R13105, EC 1.1.1.435). Catalysed by L-fucose dehydrogenase: MTP16_13510.

Modules complete in this genome
  GDP-L-Fuc biosynthesis, GDP-Man => GDP-L-Fuc (M01016)
